# Pyruvate metabolism - Zalophus californianus (California sea lion)
KEGG pathway zca00620
Organism: Zalophus californianus (California sea lion) (Eukaryotes > Animals > Mammals > Carnivora)
Genes are placed on KEGG's reference pathway by orthology. The organism may not use every step.
Class: Metabolism > Carbohydrate metabolism

[Pyruvate oxidation, pyruvate => acetyl-CoA (module M00307, complete in this genome)]
(1) Pyruvate + Thiamin diphosphate => 2-(alpha-Hydroxyethyl)thiamine diphosphate. Pyruvate + Thiamin diphosphate <=> 2-(alpha-Hydroxyethyl)thiamine diphosphate + CO2 (R00014, EC 1.2.4.1). Catalysed by pyruvate dehydrogenase E1 component subunit alpha: PDHA1 (113930616), PDHA2 (113924972); pyruvate dehydrogenase E1 component subunit beta: 113924052, PDHB (113916646).
(2) 2-(alpha-Hydroxyethyl)thiamine diphosphate + Enzyme N6-(lipoyl)lysine <=> [Dihydrolipoyllysine-residue acetyltransferase] S-acetyldihydrolipoyllysine + Thiamin diphosphate (R03270, EC 1.2.4.1). Catalysed by pyruvate dehydrogenase E1 component subunit alpha: PDHA1, PDHA2; pyruvate dehydrogenase E1 component subunit beta: 113924052, PDHB.
(3) [Dihydrolipoyllysine-residue acetyltransferase] S-acetyldihydrolipoyllysine <=> Acetyl-CoA + Enzyme N6-(dihydrolipoyl)lysine. Acetyl-CoA + Enzyme N6-(dihydrolipoyl)lysine <=> CoA + [Dihydrolipoyllysine-residue acetyltransferase] S-acetyldihydrolipoyllysine (R02569, EC 2.3.1.12). Catalysed by pyruvate dehydrogenase E2 component (dihydrolipoyllysine-residue acetyltransferase): DLAT (113913824).
* Alternative to steps 1-3: Pyruvate => Acetyl-CoA. Pyruvate + CoA + NAD+ <=> Acetyl-CoA + CO2 + NADH + H+ (R00209, EC 1.2.1.104). Catalysed by pyruvate dehydrogenase E1 component subunit alpha: PDHA1, PDHA2; pyruvate dehydrogenase E1 component subunit beta: 113924052, PDHB; dihydrolipoyl dehydrogenase: DLD (113911884), 113929215; pyruvate dehydrogenase E2 component (dihydrolipoyllysine-residue acetyltransferase): DLAT.
(4) Enzyme N6-(dihydrolipoyl)lysine <=> Enzyme N6-(lipoyl)lysine. Enzyme N6-(dihydrolipoyl)lysine + NAD+ <=> Enzyme N6-(lipoyl)lysine + NADH + H+ (R07618, EC 1.8.1.4). Catalysed by dihydrolipoyl dehydrogenase: DLD, 113929215.

[Further reactions]
* (S)-Malate <=> Pyruvate + CO2. (S)-Malate + NADP+ <=> Pyruvate + CO2 + NADPH + H+ (R00216, EC 1.1.1.40). Catalysed by malate dehydrogenase (oxaloacetate-decarboxylating)(NADP+): ME1 (113926793), ME3 (113914760).
* Oxaloacetate <=> (S)-Malate. (S)-Malate + NAD+ <=> Oxaloacetate + NADH + H+ (R00342, EC 1.1.1.37). Catalysed by malate dehydrogenase: MDH1 (113937827); malate dehydrogenase: 113927130, MDH2 (113932998), 113915766, 118357247.
* Phosphoenolpyruvate => Pyruvate. ATP + Pyruvate <=> ADP + Phosphoenolpyruvate (R00200, EC 2.7.1.40). Catalysed by pyruvate kinase: PKM (113909784), 113922102, 113934729; pyruvate kinase isozymes R/L: PKLR (113932065).
* Acetyl phosphate => Acetate. Acetyl phosphate + H2O <=> Acetate + Orthophosphate (R00317, EC 3.6.1.7). Catalysed by acylphosphatase: ACYP1 (113908907), ACYP2 (113938069).
* Acetyl-CoA => Acetate. Acetyl-CoA + H2O <=> CoA + Acetate (R00227, EC 3.1.2.1). Catalysed by acetyl-CoA hydrolase: ACOT12 (113928716).
* Acetate <=> Acetyl adenylate. ATP + Acetate <=> Diphosphate + Acetyl adenylate (R00316, EC 6.2.1.1). Catalysed by acetyl-CoA synthetase: ACSS2 (113937107), ACSS1 (113937142).
* Acetyl adenylate <=> Acetyl-CoA. Acetyl adenylate + CoA <=> AMP + Acetyl-CoA (R00236, EC 6.2.1.1). Catalysed by acetyl-CoA synthetase: ACSS2, ACSS1.
* Acetyl-CoA => Acetoacetyl-CoA. 2 Acetyl-CoA <=> CoA + Acetoacetyl-CoA (R00238, EC 2.3.1.9). Catalysed by acetyl-CoA C-acetyltransferase: ACAT2 (113926664), ACAT1 (113914278).
* (S)-Malate <=> Pyruvate. (S)-Malate + NAD+ <=> Pyruvate + CO2 + NADH + H+ (R00214, EC 1.1.1.38). Catalysed by malate dehydrogenase (oxaloacetate-decarboxylating): ME2 (113913310).
* Pyruvate => Oxaloacetate. ATP + Pyruvate + HCO3- <=> ADP + Orthophosphate + Oxaloacetate (R00344, EC 6.4.1.1). Catalysed by pyruvate carboxylase: PC (113915501).
* Acetyl-CoA => Malonyl-CoA. ATP + Acetyl-CoA + HCO3- <=> ADP + Orthophosphate + Malonyl-CoA (R00742, EC 6.4.1.2). Catalysed by acetyl-CoA carboxylase / biotin carboxylase 2: ACACB (113912480); acetyl-CoA carboxylase / biotin carboxylase 1: ACACA (113939776).
* (R)-Lactate => Pyruvate. (R)-Lactate + 2 Ferricytochrome c <=> Pyruvate + 2 Ferrocytochrome c + 2 H+ (R00197, EC 1.1.2.4). Catalysed by D-lactate dehydrogenase (cytochrome): LDHD (113936096).
* Phosphoenolpyruvate => Pyruvate. Nucleoside triphosphate + Pyruvate <=> NDP + Phosphoenolpyruvate (R02320, EC 2.7.1.40). Catalysed by pyruvate kinase: PKM, 113922102, 113934729; pyruvate kinase isozymes R/L: PKLR.
* Oxaloacetate <=> Phosphoenolpyruvate. GTP + Oxaloacetate <=> GDP + Phosphoenolpyruvate + CO2 (R00431, EC 4.1.1.32). Catalysed by phosphoenolpyruvate carboxykinase (GTP): PCK2 (113908929), PCK1 (113938559).
* Oxaloacetate <=> Phosphoenolpyruvate. ITP + Oxaloacetate <=> IDP + Phosphoenolpyruvate + CO2 (R00726, EC 4.1.1.32). Catalysed by phosphoenolpyruvate carboxykinase (GTP): PCK2, PCK1.
* (S)-Malate <=> Fumarate. (S)-Malate <=> Fumarate + H2O (R01082, EC 4.2.1.2). Catalysed by fumarate hydratase, class II: FH (113932318).
* (S)-Lactate <=> Pyruvate. (S)-Lactate + NAD+ <=> Pyruvate + NADH + H+ (R00703, EC 1.1.1.27). Catalysed by L-lactate dehydrogenase: 113935865, 113924820, 113926696, 113929122, 113932950, LDHC (113914282), LDHB (113922720), 113930284, LDHAL6A (113914404), 113914583, 113911933, 113920146, 113920457, 113912746, 118356719, 113936454, 113915526, 118357194, 113917155, 118357374, 113937674, 113922660, 118356035, 113911447, 118356143, 118356248, 113935360.
* Ethanol <=> Acetaldehyde. Ethanol + NADP+ <=> Acetaldehyde + NADPH + H+ (R00746, EC 1.1.1.2). Catalysed by alcohol dehydrogenase (NADP+): AKR1A1 (113915212).
* Acetaldehyde <=> Acetate. Acetaldehyde + NAD+ + H2O <=> Acetate + NADH + H+ (R00710, EC 1.2.1.3). Catalysed by aldehyde dehydrogenase (NAD+): ALDH1B1 (113934965), 118356790, 118357261, 113922238, ALDH3A2 (113939699), 113917624, 118356251, ALDH2 (113912476), ALDH16A1 (113936072); aldehyde dehydrogenase family 9 member A1: ALDH9A1 (113933528); aldehyde dehydrogenase family 7 member A1: ALDH7A1 (113928974).
* Ethanol <=> Acetaldehyde. Ethanol + NAD+ <=> Acetaldehyde + NADH + H+ (R00754, EC 1.1.1.1). Catalysed by S-(hydroxymethyl)glutathione dehydrogenase / alcohol dehydrogenase: ADH5 (113925219); alcohol dehydrogenase 1/7: ADH1B (113925983); alcohol dehydrogenase 6: 113924883; alcohol dehydrogenase 4: 113925220.
* (R)-S-Lactoylglutathione => (R)-Lactate. (R)-S-Lactoylglutathione + H2O <=> Glutathione + (R)-Lactate (R01736, EC 3.1.2.6). Catalysed by hydroxyacylglutathione hydrolase: HAGH (113933415), 113925865.
* (R)-Lactaldehyde <=> Methylglyoxal. (R)-Lactaldehyde + NAD+ <=> Methylglyoxal + NADH + H+ (R02527, EC 1.1.1.79). Catalysed by glyoxylate/hydroxypyruvate reductase: GRHPR (113934877).
* (R)-S-Lactoylglutathione <=> Methylglyoxal. (R)-S-Lactoylglutathione <=> Glutathione + Methylglyoxal (R02530, EC 4.4.1.5). Catalysed by lactoylglutathione lyase: GLO1 (113927715), 113929112.

[Compounds on the reference map, across all species]
Pyruvate; Acetyl-CoA; Acetate; Oxaloacetate; Succinate; Formate; Thiamin diphosphate; Phosphoenolpyruvate; Malonyl-CoA; Acetaldehyde; Fumarate; (S)-Malate; (S)-Lactate; Acetyl phosphate; (R)-Lactate; Acetoacetyl-CoA; (S)-Lactaldehyde; Ethanol; Methylglyoxal; (R)-Lactaldehyde; (R)-2-Hydroxybutane-1,2,4-tricarboxylate; (R)-2-Ethylmalate; alpha-Isopropylmalate; Acetylenedicarboxylate; (R)-S-Lactoylglutathione; 2-Hydroxyethylenedicarboxylate; 2-(alpha-Hydroxyethyl)thiamine diphosphate; Acetyl adenylate; 2-Propylmalate; Enzyme N6-(lipoyl)lysine; Enzyme N6-(dihydrolipoyl)lysine; [Dihydrolipoyllysine-residue acetyltransferase] S-acetyldihydrolipoyllysine

[Modules complete in this genome]
* Pyruvate oxidation, pyruvate => acetyl-CoA (M00307)

[Related pathways]
* Glycolysis / Gluconeogenesis; Citrate cycle (TCA cycle); Fatty acid biosynthesis; Alanine, aspartate and glutamate metabolism; Glycine, serine and threonine metabolism; Valine, leucine and isoleucine biosynthesis; Glyoxylate and dicarboxylate metabolism; Propanoate metabolism; Butanoate metabolism; Nicotinate and nicotinamide metabolism
